Organism: Pseudarthrobacter siccitolerans. Proteins placed by automatic annotation (unreviewed entries).

Sub-pathway: L-histidine from 5-phospho-alpha-D-ribose 1-diphosphate
Step 1 of 9: ATP phosphoribosyltransferase (EC 2.4.2.17). Genes: hisG (ARTSIC4J27_2511, A0A024H3V2)
  1-(5-phospho-beta-D-ribosyl)-ATP + diphosphate = 5-phospho-alpha-D-ribose 1-diphosphate + ATP [RHEA:18473]
Step 2 of 9: phosphoribosyl-ATP diphosphatase (EC 3.6.1.31). Genes: hisE (ARTSIC4J27_2512, A0A024H3H9)
  1-(5-phospho-beta-D-ribosyl)-ATP + H2O = 1-(5-phospho-beta-D-ribosyl)-5'-AMP + diphosphate + H(+) [RHEA:22828]
Step 3 of 9: phosphoribosyl-AMP cyclohydrolase (EC 3.5.4.19); phosphoribosyl-ATP diphosphatase (EC 3.6.1.31). Genes: hisI (ARTSIC4J27_2508, A0A024H457)
  1-(5-phospho-beta-D-ribosyl)-5'-AMP + H2O = 1-(5-phospho-beta-D-ribosyl)-5-[(5-phospho-beta-D-ribosylamino)methylideneamino]imidazole-4-carboxamide [RHEA:20049]
  1-(5-phospho-beta-D-ribosyl)-ATP + H2O = 1-(5-phospho-beta-D-ribosyl)-5'-AMP + diphosphate + H(+) [RHEA:22828]
Step 4 of 9: 1-(5-phosphoribosyl)-5-[(5-phosphoribosylamino)methylideneamino]imidazole-4-carboxamide isomerase (EC 5.3.1.16). Genes: hisA (ARTSIC4J27_2719, A0A024H4C6)
  1-(5-phospho-beta-D-ribosyl)-5-[(5-phospho-beta-D-ribosylamino)methylideneamino]imidazole-4-carboxamide = 5-[(5-phospho-1-deoxy-D-ribulos-1-ylimino)methylamino]-1-(5-phospho-beta-D-ribosyl)imidazole-4-carboxamide [RHEA:15469]
Step 5 of 9: imidazole glycerol-phosphate synthase (EC 4.3.2.10). Genes: hisF (ARTSIC4J27_2510, A0A024H493)
  5-[(5-phospho-1-deoxy-D-ribulos-1-ylimino)methylamino]-1-(5-phospho-beta-D-ribosyl)imidazole-4-carboxamide + L-glutamine = D-erythro-1-(imidazol-4-yl)glycerol 3-phosphate + 5-amino-1-(5-phospho-beta-D-ribosyl)imidazole-4-carboxamide + L-glutamate + H(+) [RHEA:24793]
Step 5 of 9: imidazole glycerol-phosphate synthase (EC 4.3.2.10); glutaminase (EC 3.5.1.2). Genes: hisH (ARTSIC4J27_2721, A0A024H4P1)
  5-[(5-phospho-1-deoxy-D-ribulos-1-ylimino)methylamino]-1-(5-phospho-beta-D-ribosyl)imidazole-4-carboxamide + L-glutamine = D-erythro-1-(imidazol-4-yl)glycerol 3-phosphate + 5-amino-1-(5-phospho-beta-D-ribosyl)imidazole-4-carboxamide + L-glutamate + H(+) [RHEA:24793]
  L-glutamine + H2O = L-glutamate + NH4(+) [RHEA:15889]
Step 6 of 9: imidazoleglycerol-phosphate dehydratase (EC 4.2.1.19). Genes: hisB (ARTSIC4J27_2722, A0A024H3J6)
  D-erythro-1-(imidazol-4-yl)glycerol 3-phosphate = 3-(imidazol-4-yl)-2-oxopropyl phosphate + H2O [RHEA:11040]
Step 7 of 9: histidinol-phosphate transaminase (EC 2.6.1.9). Genes: hisC (ARTSIC4J27_2723, A0A024H4T0)
  L-histidinol phosphate + 2-oxoglutarate = 3-(imidazol-4-yl)-2-oxopropyl phosphate + L-glutamate [RHEA:23744]
Step 8 of 9: histidinol-phosphatase (EC 3.1.3.15). Genes: hisN (ARTSIC4J27_1538, A0A024H144)
  L-histidinol phosphate + H2O = L-histidinol + phosphate [RHEA:14465]
Step 9 of 9: histidinol dehydrogenase (EC 1.1.1.23). Genes: hisD (ARTSIC4J27_2608, A0A024H3P8)
  L-histidinol + 2 NAD(+) + H2O = L-histidine + 2 NADH + 3 H(+) [RHEA:20641]

Pathway: L-histidine biosynthesis (amino-acid biosynthesis) in Pseudarthrobacter siccitolerans.
